Pathway: Taurine and hypotaurine metabolism - Postia placenta
KEGG pathway ppl00430
Organism: Postia placenta (Eukaryotes > Fungi > Basidiomycetes > Agaricomycetes)
The steps and any description are KEGG's general ones. This genome's genes are matched to them by orthology.
Only part of this genome's gene assignments is listed here.
Class: Metabolism > Metabolism of other amino acids

Reactions:
* Acetyl phosphate <=> Acetate. ATP + Acetate <=> ADP + Acetyl phosphate (R00315, EC 2.7.2.1). Catalysed by acetate kinase: POSPLDRAFT_87730.
* Taurine => 5-L-Glutamyl-taurine. (5-L-Glutamyl)-peptide + Taurine <=> Peptide + 5-L-Glutamyl-taurine (R01687, EC 2.3.2.2). Catalysed by gamma-glutamyltranspeptidase / glutathione hydrolase: POSPLDRAFT_88597.
